Pathway: Glycine, serine and threonine metabolism - Marinilactibacillus sp. 15R
KEGG pathway marr00260
Organism: Marinilactibacillus sp. 15R (Prokaryotes > Bacteria > Bacilli > Marinilactibacillus)
Projected from a reference pathway through KEGG orthologs, so not all of it need apply to this organism.
Class: Metabolism > Amino acid metabolism

[Glycine cleavage system (module M00621, complete in this genome)]
(1) Glycine + Lipoylprotein <=> [Protein]-S8-aminomethyldihydrolipoyllysine + CO2 (R03425, EC 1.4.4.2). Catalysed by glycine cleavage system P protein (glycine dehydrogenase) subunit 1: BKP56_11960; glycine cleavage system P protein (glycine dehydrogenase) subunit 2: BKP56_11955.
(2) [Protein]-S8-aminomethyldihydrolipoyllysine + Tetrahydrofolate <=> Dihydrolipoylprotein + 5,10-Methylenetetrahydrofolate + Ammonia (R04125, EC 2.1.2.10). Catalysed by glycine cleavage system T protein (aminomethyltransferase): BKP56_11970.
(3) Dihydrolipoylprotein => Lipoylprotein. Dihydrolipoylprotein + NAD+ <=> Lipoylprotein + NADH + H+ (R03815, EC 1.8.1.4). Catalysed by dihydrolipoyl dehydrogenase: BKP56_03345, BKP56_08115.
(4) From the substrate of step 2: Glycine + Tetrahydrofolate => Ammonia + 5,10-Methylenetetrahydrofolate. Glycine + Tetrahydrofolate + NAD+ <=> 5,10-Methylenetetrahydrofolate + Ammonia + CO2 + NADH + H+ (R01221, EC 1.4.1.27). Catalysed by glycine cleavage system P protein (glycine dehydrogenase) subunit 1: BKP56_11960; glycine cleavage system P protein (glycine dehydrogenase) subunit 2: BKP56_11955; dihydrolipoyl dehydrogenase: BKP56_03345, BKP56_08115; glycine cleavage system T protein (aminomethyltransferase): BKP56_11970; glycine cleavage system H protein: BKP56_11965, BKP56_13225.

[Further reactions]
- L-Aspartate => 4-Phospho-L-aspartate. ATP + L-Aspartate <=> ADP + 4-Phospho-L-aspartate (R00480, EC 2.7.2.4). Catalysed by aspartate kinase: BKP56_09660.
- 4-Phospho-L-aspartate => L-Aspartate 4-semialdehyde. L-Aspartate 4-semialdehyde + Orthophosphate + NADP+ <=> 4-Phospho-L-aspartate + NADPH + H+ (R02291, EC 1.2.1.11). Catalysed by aspartate-semialdehyde dehydrogenase: BKP56_09655.
- Glycine <=> L-Serine. 5,10-Methylenetetrahydrofolate + Glycine + H2O <=> Tetrahydrofolate + L-Serine (R00945, EC 2.1.2.1). Catalysed by glycine hydroxymethyltransferase: glyA (BKP56_05205).
- 3-Phospho-D-glycerate <=> 3-Phosphonooxypyruvate. 3-Phospho-D-glycerate + NAD+ <=> 3-Phosphonooxypyruvate + NADH + H+ (R01513, EC 1.1.1.95). Catalysed by D-3-phosphoglycerate dehydrogenase / 2-oxoglutarate reductase: BKP56_02595.
- Glycine <=> L-2-Amino-3-oxobutanoic acid. Acetyl-CoA + Glycine <=> CoA + L-2-Amino-3-oxobutanoic acid (R00371, EC 2.3.1.29). Catalysed by glycine C-acetyltransferase: BKP56_05295.
- D-Serine <=> Pyruvate. D-Serine <=> Pyruvate + Ammonia (R00221, EC 4.3.1.18). Catalysed by D-serine dehydratase: BKP56_04445.
- L-Serine => L-Tryptophan. L-Serine + Indoleglycerol phosphate <=> L-Tryptophan + D-Glyceraldehyde 3-phosphate + H2O (R02722, EC 4.2.1.20). Catalysed by tryptophan synthase beta chain: BKP56_04545.
- D-Glycerate => 2-Phospho-D-glycerate. D-Glycerate + ATP <=> 2-Phospho-D-glycerate + ADP (R08572, EC 2.7.1.165). Catalysed by glycerate 2-kinase: BKP56_02005, BKP56_11255.
- 2-Phospho-D-glycerate <=> 3-Phospho-D-glycerate (R01518, EC 5.4.2.11, 5.4.2.12). Catalysed by 2,3-bisphosphoglycerate-dependent phosphoglycerate mutase: gpmA (BKP56_10950); 2,3-bisphosphoglycerate-independent phosphoglycerate mutase: BKP56_13395.

[Modules complete in this genome]
- Glycine cleavage system (M00621)
